A KEGG organism pathway
Organism: Devosia rhodophyticola (Prokaryotes > Bacteria > Alphaproteobacteria > Devosia)
Derived from the reference map by orthology, which does not show that the pathway is active here.

## Reactions
- L-Methionine => S-Adenosyl-L-methionine. Orthophosphate + Diphosphate + S-Adenosyl-L-methionine <=> ATP + L-Methionine + H2O (R00177, EC 2.5.1.6). Catalysed by S-adenosylmethionine synthetase: metK (PSQ90_06285).
- cis-beta-D-Glucosyl-2-hydroxycinnamate => cis-2-Hydroxycinnamate. cis-beta-D-Glucosyl-2-hydroxycinnamate + H2O <=> cis-2-Hydroxycinnamate + D-Glucose (R04998, EC 3.2.1.21). Catalysed by beta-glucosidase: PSQ90_00955.
- 3-Dehydroshikimate => 3,5-Dehydroshikimate. 3-Dehydroshikimate + NADP+ <=> 3,5-Dehydroshikimate + NADPH + H+ (R12885, EC 1.1.1.25). Catalysed by shikimate dehydrogenase: PSQ90_08155.

This pathway is Biosynthesis of various plant secondary metabolites - Devosia rhodophyticola.
KEGG pathway drp00999
Class: Metabolism > Biosynthesis of other secondary metabolites
